Fe-Mo cofactor biosynthesis in Paenibacillus graminis

Class: Cofactor biosynthesis. Proteins placed by automatic annotation (unreviewed entries).

Other members. Genes: PGRAT_26415 (A0A089MAB8), PGRAT_26410 (A0A089MEG7), PGRAT_26435 (A0A089MEH3)
